XMP biosynthesis via salvage pathway in Brucella microti CCM 4915

Class: Purine metabolism. Proteins placed by automatic annotation (unreviewed entries).

Sub-pathway: XMP from xanthine
Step 1 of 1: xanthine phosphoribosyltransferase (EC 2.4.2.22); hypoxanthine phosphoribosyltransferase (EC 2.4.2.8). Genes: gpt (BMI_I1049, C7LBZ4)
  XMP + diphosphate = xanthine + 5-phospho-alpha-D-ribose 1-diphosphate [RHEA:10800]
  GMP + diphosphate = guanine + 5-phospho-alpha-D-ribose 1-diphosphate [RHEA:25424]
  IMP + diphosphate = hypoxanthine + 5-phospho-alpha-D-ribose 1-diphosphate [RHEA:17973]
